Gut microbiome atlas model msp_0505: Nitrogen metabolism
Organism: unclassified Oscillibacter (metagenomic species pangenome msp_0505)
4 reactions.
The model file names no subsystems; reactions are grouped by the subsystem or pathway that their identifiers have in BiGG, VMH, KEGG or MetaCyc, so a group may be only a fragment of its pathway.

- H+ + H2CO3 ⇌ H2O + CO2 in the cytosol. Carbonic acid hydro-lyase (EC 4.2.1.1), no gene assigned.
- NADH + 2 H+ + Hydroxylamine → H2O + NAD + NH3 in the cytosol. Ammonia:(acceptor) oxidoreductase (EC 1.7.1.10, 1.7.99.1), no gene assigned.
- 2 H2O + R-CN ⇌ NH3 + Carboxylic acid in the cytosol. Nitrile aminohydrolase (EC 3.5.5.1, 3.5.5.2, 3.5.5.5, 3.5.5.7), no gene assigned.
- ADP + Carbamoylphosphate → ATP + H+ + Carbamate in the cytosol. ATP:carbamate phosphotransferase (EC 2.7.2.2), no gene assigned.